Pathway: D-Amino acid metabolism - Nonomuraea phyllanthi
KEGG pathway now00470
Organism: Nonomuraea phyllanthi (Prokaryotes > Bacteria > Actinomycetota > Nonomuraea)
Genes are placed on KEGG's reference pathway by orthology. The organism may not use every step.
Class: Metabolism > Metabolism of other amino acids

Reactions
- cis-4-Hydroxy-D-proline => 1-Pyrroline-4-hydroxy-2-carboxylate. cis-4-Hydroxy-D-proline + Acceptor <=> 1-Pyrroline-4-hydroxy-2-carboxylate + Reduced acceptor (R11428, EC 1.5.99.-). Catalysed by D-hydroxyproline dehydrogenase subunit beta: GBF35_32970; D-hydroxyproline dehydrogenase subunit alpha: GBF35_32960.
- 1-Pyrroline-4-hydroxy-2-carboxylate => 2,5-Dioxopentanoate. 1-Pyrroline-4-hydroxy-2-carboxylate + H2O <=> 2,5-Dioxopentanoate + Ammonia (R02280, EC 3.5.4.22). Catalysed by 1-pyrroline-4-hydroxy-2-carboxylate deaminase: GBF35_32955.
- cis-4-Hydroxy-D-proline => 1-Pyrroline-4-hydroxy-2-carboxylate. cis-4-Hydroxy-D-proline + Oxygen <=> 1-Pyrroline-4-hydroxy-2-carboxylate + Hydrogen peroxide (R04221, EC 1.4.3.3). Catalysed by D-amino-acid oxidase: GBF35_50635.
- D-Ornithine => 5-Amino-2-oxopentanoic acid. D-Ornithine + H2O + Oxygen <=> 5-Amino-2-oxopentanoic acid + Ammonia + Hydrogen peroxide (R02457, EC 1.4.3.3). Catalysed by D-amino-acid oxidase: GBF35_50635.
- D-Arginine => 5-Guanidino-2-oxopentanoate. D-Arginine + H2O + Oxygen <=> 5-Guanidino-2-oxopentanoate + Ammonia + Hydrogen peroxide (R02923, EC 1.4.3.3). Catalysed by D-amino-acid oxidase: GBF35_50635.
- L-Alanine <=> D-Alanine (R00401, EC 5.1.1.1). Catalysed by alanine racemase: alr (GBF35_04970).
- D-Alanine => D-Alanyl-D-alanine. ATP + 2 D-Alanine <=> ADP + Orthophosphate + D-Alanyl-D-alanine (R01150, EC 6.3.2.4). Catalysed by D-alanine-D-alanine ligase: GBF35_15550, GBF35_42500, GBF35_51520.
- L-Aspartate <=> D-Aspartate (R00491, EC 5.1.1.13). Catalysed by aspartate racemase: GBF35_15560, GBF35_20825.
- D-Glutamine => D-Glutamate. D-Glutamine + H2O <=> D-Glutamate + Ammonia (R01579, EC 3.5.1.2). Catalysed by phosphoribosylformylglycinamidine synthase subunit PurQ / glutaminase: purQ (GBF35_48055).
- D-Glutamate => UDP-N-acetylmuramoyl-L-alanyl-D-glutamate. ATP + UDP-N-acetylmuramoyl-L-alanine + D-Glutamate <=> ADP + Orthophosphate + UDP-N-acetylmuramoyl-L-alanyl-D-glutamate (R02783, EC 6.3.2.9). Catalysed by UDP-N-acetylmuramoylalanine--D-glutamate ligase: GBF35_18325.
- L-Glutamate <=> D-Glutamate (R00260, EC 5.1.1.3). Catalysed by glutamate racemase: GBF35_08955.
- D-Phenylalanine => Phenylpyruvate. D-Phenylalanine + H2O + Quinone <=> Phenylpyruvate + Ammonia + Hydroquinone (R01374, EC 1.4.5.1). Catalysed by D-amino-acid dehydrogenase: GBF35_34875.
- L-Proline <=> D-Proline (R01255, EC 5.1.1.4). Catalysed by proline racemase: GBF35_32945, GBF35_32950.
- D-Proline => 1-Pyrroline-2-carboxylate. D-Proline + Oxygen <=> 1-Pyrroline-2-carboxylate + Hydrogen peroxide (R02894, EC 1.4.3.3). Catalysed by D-amino-acid oxidase: GBF35_50635.
- LL-2,6-Diaminoheptanedioate <=> meso-2,6-Diaminoheptanedioate (R02735, EC 5.1.1.7). Catalysed by diaminopimelate epimerase: GBF35_11075.
- meso-2,6-Diaminoheptanedioate => L-Lysine. meso-2,6-Diaminoheptanedioate <=> L-Lysine + CO2 (R00451, EC 4.1.1.20). Catalysed by diaminopimelate decarboxylase: lysA (GBF35_08500), GBF35_44050.
